A KEGG organism pathway
Organism: Methylovirgula ligni (Prokaryotes > Bacteria > Alphaproteobacteria > Methylovirgula)
Projected from a reference pathway through KEGG orthologs, so not all of it need apply to this organism.

## Reactions
* 1-Acyl-sn-glycerol 3-phosphate => Phosphatidate. Phosphatidate + CoA <=> 1-Acyl-sn-glycerol 3-phosphate + Acyl-CoA (R02241, EC 2.3.1.51). Catalysed by 1-acyl-sn-glycerol-3-phosphate acyltransferase: CWB41_07575.
* Acyl phosphate + sn-Glycerol 3-phosphate => 1-Acyl-sn-glycerol 3-phosphate. Acyl phosphate + sn-Glycerol 3-phosphate <=> 1-Acyl-sn-glycerol 3-phosphate + Orthophosphate (R12241, EC 2.3.1.275). Catalysed by acyl phosphate:glycerol-3-phosphate acyltransferase: CWB41_12935.
* 1,2-Diacyl-sn-glycerol => 1,2-Diacyl-3-alpha-D-glucosyl-sn-glycerol. UDP-glucose + 1,2-Diacyl-sn-glycerol <=> UDP + 1,2-Diacyl-3-alpha-D-glucosyl-sn-glycerol (R10850, EC 2.4.1.337). Catalysed by 1,2-diacylglycerol 3-alpha-glucosyltransferase/glucuronosyltransferase: CWB41_07650.
* D-Glycerate => 2-Phospho-D-glycerate. D-Glycerate + ATP <=> 2-Phospho-D-glycerate + ADP (R08572, EC 2.7.1.165). Catalysed by glycerate 2-kinase: CWB41_14555.
* Glycerol <=> D-Glyceraldehyde. Glycerol + NADP+ <=> D-Glyceraldehyde + NADPH + H+ (R01041, EC 1.1.1.2). Catalysed by alcohol dehydrogenase (NADP+): CWB41_14535.
* Acyl-[acyl-carrier protein] => Acyl phosphate. Acyl-[acyl-carrier protein] + Orthophosphate <=> Acyl phosphate + Acyl-carrier protein (R12240, EC 2.3.1.274). Catalysed by phosphate acyltransferase: CWB41_10375.

## Other genes on the map
* CWB41_00755: ceramide glucosyltransferase [K29114; EC 2.4.1.-]
* CWB41_03155: ceramide glucosyltransferase [K29114; EC 2.4.1.-]

The pathway described above: Glycerolipid metabolism - Methylovirgula ligni
KEGG pathway mlg00561
Class: Metabolism > Lipid metabolism
